spermidine biosynthesis I

Organism: Ostreococcus lucimarinus
Source: OlucimarinusCyc enzyme list, placed on PMN pathways by enzyme name (computationally predicted pathway/genome database)

Identifier: BSUBPOLYAMSYN-PWY
Synonyms: arginine degradation to spermidine; spermidine biosynthesis
Pathway class: Spermidine Biosynthesis
Part of: L-methionine salvage cycle I (bacteria and plants); superpathway of polyamine biosynthesis II; superpathway of polyamine biosynthesis
Linked pathways: putrescine -> putrescine biosynthesis I -> putrescine biosynthesis III; S-adenosyl-L-methionine -> S-adenosyl-L-methionine biosynthesis
Evidence in the reference record: experimental

Summary (from the reference record of this pathway):
General Information: The polyamines (the most common of which are putrescine, spermidine and spermine) are a group of positively charged organic polycations that are involved in many biological processes, including binding to nucleic acids, stabilizing membranes, and stimulating several enzymes. In plants, polyamines have been involved in senescence and morphogenesis [PMID 11537482]. Their specific molecular functions in vivo are however not yet fully understood. putrescine and spermidine are found in all life forms, and spermine is found mostly in eukaryotes. spermidine is formed by the addition of a propylamine moiety to putrescine, catalyzed by an aminopropyltransferase termed spermidine synthase. The propylamine group is transferred from S-adenosyl 3-(methylthio)propylamine, which is produced by the action of the pyruvoyl-containing enzyme adenosylmethionine decarboxylase. The other product of the aminopropyltransferase reaction is S-methyl-5'-thioadenosine (MTA), which is recycled back to L-methionine.

Steps:
1. S-adenosyl-L-methionine + H+ => S-adenosyl 3-(methylsulfanyl)propylamine + CO2 (EC 4.1.1.50; SAMDECARB-RXN)
   no enzyme is linked to this step in the database
2. putrescine + S-adenosyl 3-(methylsulfanyl)propylamine => H+ + spermidine + S-methyl-5'-thioadenosine (EC 2.5.1.16; SPERMIDINESYN-RXN)
   enzyme: spermidine synthase, encoded by FGENESH1_PG.C_CHR_3000097, E_GWEUK.4.448.1, EUGENE.1100010110

Genes (3): FGENESH1_PG.C_CHR_3000097, E_GWEUK.4.448.1, EUGENE.1100010110
